SLC25A29
Organism: Homo sapiens
Evidence: text mining, prediction, high-throughput screens or automatic expansion of pathway diagrams; not curated as such by hand
Identifier: Q8N8R3
Protein name: Mitochondrial basic amino acids transporter

Text-mined or predicted regulation:
Transcription factors without a cited paper, each regulates transcription of SLC25A29: CTCF, E2F4, EGR1, FOS, FOXA1, FOXP1, GATA3, HNF4A, MITF, STAT1, TFAP2C [PAZAR, DoRothEA confidence D]; EP300 [ENCODE-distal]; RARA [ReMap, DoRothEA confidence D]

Intercellular roles and location: intracellular, receptor, transmembrane